UTP and CTP dephosphorylation I in Saccharina latissima
Subsystem of 16bestgem Saccharina latissima FEMALE, a genome-scale metabolic model of Saccharina latissima. It holds 5 reactions and 26 genes.

1. UTP:ammonia ligase(ADP-forming) (CTPSYN-RXN)
   ATP + UTP + L-glutamine + H2O -> 2 H+ + ADP + phosphate + CTP + L-glutamate  (cytosol)
   Genes: (S_latissima_F_contig28_8721_1) or (S_latissima_F_contig396_11060_1) or (S_latissima_F_contig28_8721_1 and S_latissima_F_contig396_11060_1) or (S_latissima_F_contig1263_2009_1) or (S_latissima_F_contig422_11473_1)

2. nucleoside-diphosphatase (RXN-12197)
   UDP + H2O -> phosphate + UMP + H+  (cytosol)
   Genes: (S_latissima_F_contig664_14403_1) or (S_latissima_F_contig491_12433_1) or (S_latissima_F_contig1006_67_1 and S_latissima_F_contig1006_68_1) or (S_latissima_F_contig1517_3632_1 and S_latissima_F_contig1517_3631_1 and S_latissima_F_contig2549_7982_1) or (S_latissima_F_contig789_15768_1) or (S_latissima_F_contig1517_3631_1) or (S_latissima_F_contig1517_3632_1 and S_latissima_F_contig2549_7982_1) or (S_latissima_F_contig325_9834_1)

3. Uridine 5'-monophosphate phosphohydrolase (RXN-14025)
   UMP + H2O -> uridine + phosphate  (cytosol)
   Genes: (S_latissima_F_contig91_16911_1 and S_latissima_F_contig91_16912_1) or (S_latissima_F_contig1008_85_1) or (S_latissima_F_contig1091_743_1) or (S_latissima_F_contig86_16475_1) or (S_latissima_F_contig84_16273_1) or (S_latissima_F_contig250_7869_1 and S_latissima_F_contig250_7870_1) or (S_latissima_F_contig91_16911_1) or (S_latissima_F_contig1232_1802_1 and S_latissima_F_contig962_17386_1) or (S_latissima_F_contig1719_4704_1) or (S_latissima_F_contig91_16913_1) or (S_latissima_F_contig250_7869_1) or (S_latissima_F_contig14_2926_1)

4. nucleoside-diphosphatase (RXN-12198)
   CDP + H2O -> phosphate + CMP + H+  (cytosol)
   Genes: (S_latissima_F_contig491_12433_1) or (S_latissima_F_contig1517_3632_1 and S_latissima_F_contig1517_3631_1 and S_latissima_F_contig2549_7982_1) or (S_latissima_F_contig664_14403_1) or (S_latissima_F_contig1006_67_1 and S_latissima_F_contig1006_68_1) or (S_latissima_F_contig1517_3632_1 and S_latissima_F_contig2549_7982_1) or (S_latissima_F_contig325_9834_1) or (S_latissima_F_contig789_15768_1) or (S_latissima_F_contig1517_3631_1)

5. Cytidine-5'-monophosphate phosphohydrolase (RXN-14026)
   CMP + H2O -> cytidine + phosphate  (cytosol)
   Genes: (S_latissima_F_contig250_7869_1 and S_latissima_F_contig250_7870_1) or (S_latissima_F_contig84_16273_1) or (S_latissima_F_contig86_16475_1) or (S_latissima_F_contig91_16911_1) or (S_latissima_F_contig1008_85_1) or (S_latissima_F_contig1091_743_1) or (S_latissima_F_contig91_16913_1) or (S_latissima_F_contig91_16911_1 and S_latissima_F_contig91_16912_1) or (S_latissima_F_contig250_7869_1) or (S_latissima_F_contig14_2926_1) or (S_latissima_F_contig1232_1802_1 and S_latissima_F_contig962_17386_1) or (S_latissima_F_contig1719_4704_1)